L-proline degradation into L-glutamate in Gemmatirosa kalamazoonensis

Class: Amino-acid degradation. Proteins placed by automatic annotation (unreviewed entries).

Sub-pathway: L-glutamate from L-proline
Step 1 of 2: proline dehydrogenase (EC 1.5.5.2). Genes: J421_4533 (W0RNY3)
  L-proline + a quinone = (S)-1-pyrroline-5-carboxylate + a quinol + H(+) [RHEA:23784]
Step 2 of 2: L-glutamate gamma-semialdehyde dehydrogenase (EC 1.2.1.88). Genes: J421_2060 (W0RGN8)
  L-glutamate 5-semialdehyde + NAD(+) + H2O = L-glutamate + NADH + 2 H(+) [RHEA:30235]
